Pentose phosphate pathway in Lactobacillus kitasatonis
Subsystem of Lactobacillus_kitasatonis_MAG_01__testmultiplegenomes_RAST_fbamodel_SEED_model (TheMEMOLab/SalmonMicrobialGenomeAtlas_SMGA), a genome-scale metabolic model of Lactobacillus kitasatonis. It holds 13 reactions and 19 genes.
The model file names no subsystems; reactions are grouped by the subsystem or pathway that their identifiers have in BiGG, VMH, KEGG or MetaCyc, so a group may be only a fragment of its pathway.

- H2O + 6-phospho-D-glucono-1-5-lactone -> H+ + 6-Phospho-D-gluconate in the cytosol_0. 6-Phospho-D-glucono-1,5-lactone lactonohydrolase (EC 3.1.1.31), encoded by Lactobacillus_kitasatonis_MAG_01__testmultiplegenomes.RAST.CDS.1722 or Lactobacillus_kitasatonis_MAG_01__testmultiplegenomes.RAST.CDS.1041.
- NADP + 6-Phospho-D-gluconate -> NADPH + CO2 + D-Ribulose5-phosphate in the cytosol_0. 6-Phospho-D-gluconate:NADP+ 2-oxidoreductase (decarboxylating) (EC 1.1.1.351, 1.1.1.44), encoded by Lactobacillus_kitasatonis_MAG_01__testmultiplegenomes.RAST.CDS.197 or Lactobacillus_kitasatonis_MAG_01__testmultiplegenomes.RAST.CDS.197.
- ribose-5-phosphate <-> D-Ribulose5-phosphate in the cytosol_0. D ribose 5 phosphate aldose ketose isomerase (EC 5.3.1.6), encoded by Lactobacillus_kitasatonis_MAG_01__testmultiplegenomes.RAST.CDS.1796 or Lactobacillus_kitasatonis_MAG_01__testmultiplegenomes.RAST.CDS.2169 or Lactobacillus_kitasatonis_MAG_01__testmultiplegenomes.RAST.CDS.1797.
- D-Ribulose5-phosphate <-> D-Xylulose5-phosphate in the cytosol_0. D-Ribulose-5-phosphate 3-epimerase (EC 5.1.3.1), encoded by Lactobacillus_kitasatonis_MAG_01__testmultiplegenomes.RAST.CDS.1068.
- Phosphate + D-Xylulose5-phosphate -> H2O + Glyceraldehyde3-phosphate + Acetylphosphate in the cytosol_0. D Xylulose 5 phosphate D glyceraldehyde 3 phosphate lyase adding phosphate acetyl phosphate forming (EC 4.1.2.22, 4.1.2.9), encoded by Lactobacillus_kitasatonis_MAG_01__testmultiplegenomes.RAST.CDS.517 or Lactobacillus_kitasatonis_MAG_01__testmultiplegenomes.RAST.CDS.654 or Lactobacillus_kitasatonis_MAG_01__testmultiplegenomes.RAST.CDS.1169.
- Glyceraldehyde3-phosphate + Sedoheptulose7-phosphate <-> D-fructose-6-phosphate + D-Erythrose4-phosphate in the cytosol_0. sedoheptulose 7 phosphate D glyceraldehyde 3 phosphate glyceronetransferase (EC 2.2.1.2), encoded by Lactobacillus_kitasatonis_MAG_01__testmultiplegenomes.RAST.CDS.1176.
- Glyceraldehyde3-phosphate + Sedoheptulose7-phosphate <-> ribose-5-phosphate + D-Xylulose5-phosphate in the cytosol_0. Sedoheptulose 7 phosphate D glyceraldehyde 3 phosphate glycolaldehyde transferase (EC 2.2.1.1), encoded by Lactobacillus_kitasatonis_MAG_01__testmultiplegenomes.RAST.CDS.1177.
- ATP + ribose-5-phosphate <-> AMP + H+ + PRPP in the cytosol_0. ATP D ribose 5 phosphate diphosphotransferase (EC 2.7.6.1), encoded by Lactobacillus_kitasatonis_MAG_01__testmultiplegenomes.RAST.CDS.1114 or Lactobacillus_kitasatonis_MAG_01__testmultiplegenomes.RAST.CDS.452.
- Ribose 1-phosphate <-> ribose-5-phosphate in the cytosol_0. D-Ribose 1,5-phosphomutase (EC 5.4.2.2, 5.4.2.7), encoded by Lactobacillus_kitasatonis_MAG_01__testmultiplegenomes.RAST.CDS.1938 or Lactobacillus_kitasatonis_MAG_01__testmultiplegenomes.RAST.CDS.101.
- deoxyribose-5-phosphate <-> Acetaldehyde + Glyceraldehyde3-phosphate in the cytosol_0. 2 deoxy D ribose 5 phosphate acetaldehyde lyase D glyceraldehyde 3 phosphate forming (EC 4.1.2.4), encoded by Lactobacillus_kitasatonis_MAG_01__testmultiplegenomes.RAST.CDS.758.
- ATP + GLCN -> ADP + H+ + 6-Phospho-D-gluconate in the cytosol_0. ATP:D-Gluconate 6-phosphotransferase (EC 2.7.1.12), encoded by Lactobacillus_kitasatonis_MAG_01__testmultiplegenomes.RAST.CDS.382.
- ATP + D-Ribose -> ADP + H+ + ribose-5-phosphate in the cytosol_0. ATP:D-ribose 5-phosphotransferase (EC 2.7.1.15), encoded by Lactobacillus_kitasatonis_MAG_01__testmultiplegenomes.RAST.CDS.2170.
- ADP + H+ + deoxyribose-5-phosphate <-> ATP + Thyminose in the cytosol_0. Deoxyribokinase (EC 2.7.1.15), encoded by Lactobacillus_kitasatonis_MAG_01__testmultiplegenomes.RAST.CDS.2170.